One subsystem of AGORA2 Eggerthella lenta RC46F, a genome-scale metabolic model of Eggerthella lenta RC46F, version 2.01: 14 reactions and 42 genes.

- N-acetyl-D-mannosamine 6-phosphate(2-) ⇌ N-acetyl-D-glucosamine 6-phosphate(2-) in the cytosol. N-acetylmannosamine 6-phosphate epimerase (EC 5.1.3.9), encoded by Eggerthella_lenta_RC46F.CDS.1777_CDS or Eggerthella_lenta_RC46F.CDS.1777. MetaNetX MNXR81674.
- N-acetyl-D-glucosamine 6-phosphate(2-) + H2O → Acetate + D-Glucosamine 6-phosphate in the cytosol. N-Acetylglucosamine-6-Phosphate Deacetylase (EC 3.5.1.25), encoded by Eggerthella_lenta_RC46F.CDS.1779_CDS or Eggerthella_lenta_RC46F.CDS.1779. Rhea 22939; KEGG R02059; MetaNetX MNXR95528.
- D-Glucosamine 6-phosphate + H2O → D-Fructose 6-phosphate + Ammonium in the cytosol. Glucosamine-6-Phosphate Deaminase (EC 3.5.99.6), encoded by Eggerthella_lenta_RC46F.CDS.1780_CDS or Eggerthella_lenta_RC46F.CDS.1780. Rhea 12175; KEGG R00765; MetaNetX MNXR99905.
- D-Fructose 6-phosphate + L-glutamine → D-Glucosamine 6-phosphate + L-glutamate in the cytosol. Glutamine-Fructose-6-Phosphate Transaminase (EC 2.6.1.16), encoded by (Eggerthella_lenta_RC46F.CDS.2606 or Eggerthella_lenta_RC46F.CDS.2606_CDS) or (Eggerthella_lenta_RC46F.CDS.533_CDS or Eggerthella_lenta_RC46F.CDS.533). MetaNetX MNXR100107.
- UDP-glucosamine ⇌ UDP-galactosamine in the cytosol. UDPglucosamine 4-epimerase, encoded by Eggerthella_lenta_RC46F.CDS.121_CDS or Eggerthella_lenta_RC46F.CDS.121 or Eggerthella_lenta_RC46F.CDS.727 or Eggerthella_lenta_RC46F.CDS.727_CDS.
- N-Acetyl-D-glucosamine 1-phosphate + H+ + UTP → Diphosphate + UDP-N-acetyl-alpha-D-glucosamine(2-) in the cytosol. UDP-N-Acetylglucosamine Diphosphorylase (EC 2.7.7.23), encoded by (Eggerthella_lenta_RC46F.CDS.1972 or Eggerthella_lenta_RC46F.CDS.1972_CDS) and (Eggerthella_lenta_RC46F.CDS.1972 or Eggerthella_lenta_RC46F.CDS.1972_CDS). MetaNetX MNXR105033.
- UDP-N-acetyl-alpha-D-glucosamine(2-) ⇌ UDP-N-acetyl-D-mannosamine in the cytosol. UDP-N-acetylglucosamine 2-epimerase (EC 5.1.3.14), encoded by Eggerthella_lenta_RC46F.CDS.2423 or Eggerthella_lenta_RC46F.CDS.104 or Eggerthella_lenta_RC46F.CDS.104_CDS or Eggerthella_lenta_RC46F.CDS.2423_CDS. MetaNetX MNXR55976.
- UDP-N-acetyl-D-mannosamine + Undecaprenyl diphospho N-acetyl-glucosamine ⇌ N-Acetyl-beta-D-mannosaminyl-1,4-N-acetyl-D- glucosaminyldiphosphoundecaprenol + H+ + UDP in the cytosol. beta-1,4-N-acetylmannosaminyltransferase (EC 2.4.1.187), encoded by Eggerthella_lenta_RC46F.CDS.103 or Eggerthella_lenta_RC46F.CDS.103_CDS. MetaNetX MNXR71097.
- H2O + UDP-N-acetyl-alpha-D-glucosamine(2-) ⇌ N-acetyl-D-mannosamine + H+ + UDP in the cytosol. UDP-N-acetyl-D-glucosamine 2-epimerase (Hydrolysis) (EC 3.2.1.183, 5.1.3.14, 5.1.3.7), encoded by Eggerthella_lenta_RC46F.CDS.2423_CDS or Eggerthella_lenta_RC46F.CDS.104_CDS or Eggerthella_lenta_RC46F.CDS.104 or Eggerthella_lenta_RC46F.CDS.2423. KEGG R00414; MetaNetX MNXR105025.
- N-acetyl-D-mannosamine + H2O + Phosphoenolpyruvate → N-acetylneuraminate + phosphate in the cytosol. N-acetylneuraminate synthase (EC 2.5.1.56, 4.1.3.19), encoded by Eggerthella_lenta_RC46F.CDS.2535_CDS or Eggerthella_lenta_RC46F.CDS.2472 or Eggerthella_lenta_RC46F.CDS.122_CDS or Eggerthella_lenta_RC46F.CDS.2535 or Eggerthella_lenta_RC46F.CDS.2472_CDS or Eggerthella_lenta_RC46F.CDS.122. MetaNetX MNXR26433.
- N-acetylneuraminate + CTP → CMP-N-acetyl-beta-neuraminate(2-) + Diphosphate in the cytosol. CMP Sialic Acid Synthase (EC 2.7.7.43), encoded by Eggerthella_lenta_RC46F.CDS.123_CDS or Eggerthella_lenta_RC46F.CDS.2473_CDS or Eggerthella_lenta_RC46F.CDS.2473 or Eggerthella_lenta_RC46F.CDS.120_CDS or Eggerthella_lenta_RC46F.CDS.2536_CDS or Eggerthella_lenta_RC46F.CDS.2536 or Eggerthella_lenta_RC46F.CDS.120 or Eggerthella_lenta_RC46F.CDS.123. MetaNetX MNXR68555.
- UDP-N-acetyl-alpha-D-glucosamine(2-) ⇌ UDP-N-acetyl-D-galactosamine(2-) in the cytosol. UDP-N-Acetylglucosamine 4-Epimerase (EC 5.1.3.7), encoded by Eggerthella_lenta_RC46F.CDS.727_CDS or Eggerthella_lenta_RC46F.CDS.727 or Eggerthella_lenta_RC46F.CDS.121 or Eggerthella_lenta_RC46F.CDS.121_CDS. MetaNetX MNXR55978.
- Phosphoenolpyruvate + UDP-N-acetyl-alpha-D-glucosamine(2-) ⇌ phosphate + UDP-N-acetyl-3-O-(1-carboxyvinyl)-D-glucosamine in the cytosol. UDP-N-acetylglucosamine 1-carboxyvinyltransferase (EC 2.5.1.7), encoded by Eggerthella_lenta_RC46F.CDS.2666 or Eggerthella_lenta_RC46F.CDS.2666_CDS. MetaNetX MNXR55980.
- UDP-D-galactose(2-) → UDP-D-galacto-1,4-furanose in the cytosol. UDPgalactopyranose mutase (EC 5.4.99.9), encoded by Eggerthella_lenta_RC46F.CDS.951_CDS or Eggerthella_lenta_RC46F.CDS.1412 or Eggerthella_lenta_RC46F.CDS.1412_CDS or Eggerthella_lenta_RC46F.CDS.951. MetaNetX MNXR55999.

Genes: Eggerthella_lenta_RC46F.CDS.2535_CDS, Eggerthella_lenta_RC46F.CDS.2472, Eggerthella_lenta_RC46F.CDS.122_CDS, Eggerthella_lenta_RC46F.CDS.2535, Eggerthella_lenta_RC46F.CDS.2472_CDS, Eggerthella_lenta_RC46F.CDS.122, Eggerthella_lenta_RC46F.CDS.1779_CDS, Eggerthella_lenta_RC46F.CDS.1779, Eggerthella_lenta_RC46F.CDS.1777_CDS, Eggerthella_lenta_RC46F.CDS.1777, Eggerthella_lenta_RC46F.CDS.123_CDS, Eggerthella_lenta_RC46F.CDS.2473_CDS, Eggerthella_lenta_RC46F.CDS.2473, Eggerthella_lenta_RC46F.CDS.120_CDS, Eggerthella_lenta_RC46F.CDS.2536_CDS, Eggerthella_lenta_RC46F.CDS.2536, Eggerthella_lenta_RC46F.CDS.120, Eggerthella_lenta_RC46F.CDS.123, Eggerthella_lenta_RC46F.CDS.121_CDS, Eggerthella_lenta_RC46F.CDS.121, Eggerthella_lenta_RC46F.CDS.727, Eggerthella_lenta_RC46F.CDS.727_CDS, Eggerthella_lenta_RC46F.CDS.1780_CDS, Eggerthella_lenta_RC46F.CDS.1780, Eggerthella_lenta_RC46F.CDS.2606, Eggerthella_lenta_RC46F.CDS.2606_CDS, Eggerthella_lenta_RC46F.CDS.533_CDS, Eggerthella_lenta_RC46F.CDS.533, Eggerthella_lenta_RC46F.CDS.103, Eggerthella_lenta_RC46F.CDS.103_CDS, Eggerthella_lenta_RC46F.CDS.2423, Eggerthella_lenta_RC46F.CDS.104, Eggerthella_lenta_RC46F.CDS.104_CDS, Eggerthella_lenta_RC46F.CDS.2423_CDS, Eggerthella_lenta_RC46F.CDS.2666, Eggerthella_lenta_RC46F.CDS.2666_CDS, Eggerthella_lenta_RC46F.CDS.1972, Eggerthella_lenta_RC46F.CDS.1972_CDS, Eggerthella_lenta_RC46F.CDS.951_CDS, Eggerthella_lenta_RC46F.CDS.1412, Eggerthella_lenta_RC46F.CDS.1412_CDS, Eggerthella_lenta_RC46F.CDS.951

Subsystem: Aminosugar metabolism